Coenzyme A biosynthesis in Nitrosomonas aestuarii

Class: Cofactor biosynthesis. Proteins placed by automatic annotation (unreviewed entries).

Sub-pathway: CoA from (R)-pantothenate
Step 1 of 5: pantothenate kinase (EC 2.7.1.33). Genes: coaX (SAMN05216302_100631, A0A1I3ZDQ4)
  (R)-pantothenate + ATP = (R)-4'-phosphopantothenate + ADP + H(+) [RHEA:16373]
Step 3 of 5: phosphopantothenoylcysteine decarboxylase (EC 4.1.1.36); phosphopantothenate--cysteine ligase (CTP) (EC 6.3.2.5). Genes: coaBC (SAMN05216302_10264, A0A1I4E4Z5)
  N-[(R)-4-phosphopantothenoyl]-L-cysteine + H(+) = (R)-4'-phosphopantetheine + CO2 [RHEA:16793]
  (R)-4'-phosphopantothenate + L-cysteine + CTP = N-[(R)-4-phosphopantothenoyl]-L-cysteine + CMP + diphosphate + H(+) [RHEA:19397]
Step 4 of 5: pantetheine-phosphate adenylyltransferase (EC 2.7.7.3). Genes: coaD (SAMN05216302_101927, A0A1I4D4Y2)
  (R)-4'-phosphopantetheine + ATP + H(+) = 3'-dephospho-CoA + diphosphate [RHEA:19801]
Step 5 of 5: dephospho-CoA kinase (EC 2.7.1.24). Genes: coaE (SAMN05216302_10552, A0A1I4GH02)
  3'-dephospho-CoA + ATP = ADP + CoA + H(+) [RHEA:18245]
